# KEGG_HYDROPEROXIDE_DEHYDRATASE

Organism: Populus trichocarpa
Source: PlantGSEA

hydroperoxide dehydratase

Genes (1):
Potri.002G130700
